A KEGG organism pathway
Organism: Planctomicrobium limosum (Prokaryotes > Bacteria > Planctomycetota > Planctomicrobium)
Derived from the reference map by orthology, which does not show that the pathway is active here.
Only part of this genome's gene assignments is listed here.

## Reactions
* 7-Carboxy-7-carbaguanine => 7-Cyano-7-carbaguanine. 2 ATP + Ammonia + 7-Carboxy-7-carbaguanine <=> 2 AMP + 2 Diphosphate + 7-Cyano-7-carbaguanine (R09978, EC 6.3.4.20). Catalysed by 7-cyano-7-deazaguanine synthase: queC (SH527x_002360).

This pathway is Folate biosynthesis - Planctomicrobium limosum.
KEGG pathway plio00790
Class: Metabolism > Metabolism of cofactors and vitamins
